UMP biosynthesis via salvage pathway in Idiomarina fontislapidosi

Class: Pyrimidine metabolism. Proteins placed by automatic annotation (unreviewed entries).

Sub-pathway: UMP from uracil
Step 1 of 1: uracil phosphoribosyltransferase (EC 2.4.2.9). Genes: upp (CWE25_04780, A0A432Y7T5)
  UMP + diphosphate = 5-phospho-alpha-D-ribose 1-diphosphate + uracil [RHEA:13017]

Sub-pathway: UMP from uridine
Step 1 of 1: uridine/cytidine kinase (EC 2.7.1.48). Genes: CWE25_03045 (A0A432Y919)
  cytidine + ATP = CMP + ADP + H(+) [RHEA:24674]
  uridine + ATP = UMP + ADP + H(+) [RHEA:16825]
